MapMan bin: Nutrient uptake > metal homeostasis > copper > regulation > copper homeostasis regulator (SPL7)
Species: Vanilla planifolia
Database: MapMan bin assignment (PLAZA 5.0)
Identifier: 25.4.3.1.1
Parent bin: Nutrient uptake > metal homeostasis > copper > regulation

Genes assigned to this bin (1):
- HPP92_006956
